Organism: Solanum lycopersicum

Receptors in cell-cell communication lists:
- K4D1X0: listed by PlantPhoneDB; from orthologs

Ligand: K4C9Z3